Organism: Hallella multisaccharivorax DSM 17128. Proteins placed by automatic annotation (unreviewed entries).

Other members. Genes: Premu_0726 (F8N6A9), Premu_0728 (F8N6B1), Premu_0985 (F8N7S5), Premu_2389 (F8N9U9), Premu_2527 (F8NAX6)

Pathway: Fe-Mo cofactor biosynthesis (cofactor biosynthesis) in Hallella multisaccharivorax DSM 17128.
